One subsystem of 698956.3 (emmamglass/Gardnerella_Pangenome), a genome-scale metabolic model of Gardnerella lacydonensis: 7 reactions and 10 genes.
The model file names no subsystems; reactions are grouped by the subsystem or pathway that their identifiers have in BiGG, VMH, KEGG or MetaCyc, so a group may be only a fragment of its pathway.
The model names genes by KEGG entries, such as ctet:BN906_02139. These are probably homologs, not this organism's own genes.

- Phosphatidylglycerol + Diglucosyl-diacylglycerol <=> Glycerophosphoglycoglycerolipid + 1,2-Diacyl-sn-glycerol in the cytosol. Phosphatidylglycerol:Membrane-Derived-Oligosaccharide-D-Glucose Glycerophosphotransferase (EC 2.7.8.20), encoded by ctet:BN906_02139.
- ATP + 1,2-Diacyl-sn-glycerol <=> ADP + H+ + 1,2-diacyl-sn-glycerol 3-phosphate in the cytosol. ATP:1,2-diacylglycerol 3-phosphotransferase (EC 2.7.1.107), encoded by bdn:BBDE_0462 or apr:Apre_0330.
- CoA + 2 H+ + 1,2-diacyl-sn-glycerol 3-phosphate <=> 1-Acyl-sn-glycerol 3-phosphate + Acyl-CoA in the cytosol. Acyl-Coa:1-Acyl-Sn-Glycerol-3-Phosphate 2-O-Acyltransferase (EC 2.3.1.51), encoded by gvg:HMPREF0421_20601 or air:NCTC12972_01129.
- H2O + 1,2-Diacyl-sn-glycerol <=> Carboxylic acid + Glyceride + H+ in the cytosol. Diacylglycerol Acylhydrolase (EC 3.1.1.3, 3.1.1.79), encoded by pbw:D172_005850.
- UDP-glucose + 1,2-Diacyl-sn-glycerol <=> Glcbeta1->3acyl2Gro + UDP in the cytosol. UDPglucose:1,2-diacylglycerol 3-D-glucosyltransferase (EC 2.4.1.157, 2.4.1.336), encoded by gvg:HMPREF0421_20434 or mpz:Marpi_0366.
- Glycerol-3-phosphate + H2O => Glycerol + Phosphate in the cytosol. Sn-Glycerol-3-Phosphate Phosphohydrolase (EC 3.1.3.21), encoded by goq:ACH46_11765 or gvh:HMPREF9231_0959.
- Triglyceride + H2O <=> 1,2-Diacyl-sn-glycerol + Fatty acid + H+ in the cytosol. Triacylglycerol acylhydrolase (EC 3.1.1.3), encoded by pbw:D172_005850.

Genes: ctet:BN906_02139, goq:ACH46_11765, gvh:HMPREF9231_0959, gvg:HMPREF0421_20601, air:NCTC12972_01129, bdn:BBDE_0462, apr:Apre_0330, pbw:D172_005850, gvg:HMPREF0421_20434, mpz:Marpi_0366

Subsystem: Glycerolipid metabolism